# One carbon pool by folate - Heterobasidion irregulare
KEGG pathway hir00670
Organism: Heterobasidion irregulare (Eukaryotes > Fungi > Basidiomycetes > Agaricomycetes)
Genes are placed on KEGG's reference pathway by orthology. The organism may not use every step.
Only part of this genome's gene assignments is listed here.
Class: Metabolism > Metabolism of cofactors and vitamins

[C1-unit interconversion, eukaryotes (module M00141, complete in this genome)]
(1) Tetrahydrofolate <=> 5,10-Methylenetetrahydrofolate. 5,10-Methylenetetrahydrofolate + Glycine + H2O <=> Tetrahydrofolate + L-Serine (R00945, EC 2.1.2.1). Catalysed by glycine hydroxymethyltransferase: HETIRDRAFT_442258.
(2) 5,10-Methylenetetrahydrofolate <=> 5,10-Methenyltetrahydrofolate. 5,10-Methylenetetrahydrofolate + NADP+ <=> 5,10-Methenyltetrahydrofolate + NADPH (R01220, EC 1.5.1.5). Catalysed by methylenetetrahydrofolate dehydrogenase (NADP+) / methenyltetrahydrofolate cyclohydrolase / formyltetrahydrofolate synthetase: HETIRDRAFT_122342. Alternatively: 5,10-Methylenetetrahydrofolate + NAD+ <=> 5,10-Methenyltetrahydrofolate + NADH (R01218, EC 1.5.1.15). Catalysed by methylenetetrahydrofolate dehydrogenase (NAD+): HETIRDRAFT_449311.
(3) 5,10-Methenyltetrahydrofolate <=> 10-Formyltetrahydrofolate. 5,10-Methenyltetrahydrofolate + H2O <=> 10-Formyltetrahydrofolate + H+ (R01655, EC 3.5.4.9). Catalysed by methylenetetrahydrofolate dehydrogenase (NADP+) / methenyltetrahydrofolate cyclohydrolase / formyltetrahydrofolate synthetase: HETIRDRAFT_122342.
(4) 10-Formyltetrahydrofolate <=> Tetrahydrofolate. Tetrahydrofolate + Formate + ATP <=> ADP + Orthophosphate + 10-Formyltetrahydrofolate (R00943, EC 6.3.4.3). Catalysed by methylenetetrahydrofolate dehydrogenase (NADP+) / methenyltetrahydrofolate cyclohydrolase / formyltetrahydrofolate synthetase: HETIRDRAFT_122342.

[Methionine degradation (module M00035, complete in this genome)]
(1) L-Methionine => S-Adenosyl-L-methionine. Orthophosphate + Diphosphate + S-Adenosyl-L-methionine <=> ATP + L-Methionine + H2O (R00177, EC 2.5.1.6). Catalysed by S-adenosylmethionine synthetase: HETIRDRAFT_445859, HETIRDRAFT_60007.
(2) S-Adenosyl-L-methionine => S-Adenosyl-L-homocysteine. S-Adenosyl-L-methionine + DNA cytosine <=> S-Adenosyl-L-homocysteine + 5-Methylcytosine in DNA (R04858, EC 2.1.1.37). Catalysed by DNA (cytosine-5)-methyltransferase 1: HETIRDRAFT_432600, HETIRDRAFT_442857.
(3) S-Adenosyl-L-homocysteine => L-Homocysteine. S-Adenosyl-L-homocysteine + H2O <=> Adenosine + L-Homocysteine (R00192, EC 3.13.2.1). Catalysed by adenosylhomocysteinase: HETIRDRAFT_412215.
(4) L-Serine + L-Homocysteine => L-Cystathionine. L-Serine + L-Homocysteine <=> L-Cystathionine + H2O (R01290, EC 4.2.1.22). Catalysed by cystathionine beta-synthase: HETIRDRAFT_323504.

[Further reactions]
- L-Cystathionine => L-Cysteine. L-Cystathionine + H2O <=> L-Cysteine + Ammonia + 2-Oxobutanoate (R01001, EC 4.4.1.1). Catalysed by cystathionine gamma-lyase: HETIRDRAFT_481675.
- Betaine aldehyde => Betaine. Betaine aldehyde + NAD+ + H2O <=> Betaine + NADH + 2 H+ (R02565, EC 1.2.1.8). Catalysed by aldehyde dehydrogenase family 7 member A1: HETIRDRAFT_436232.
- Betaine aldehyde => Betaine. Betaine aldehyde + NADP+ + H2O <=> Betaine + NADPH + 2 H+ (R02566, EC 1.2.1.8). Catalysed by aldehyde dehydrogenase family 7 member A1: HETIRDRAFT_436232.
- Tetrahydrofolate <=> 5,10-Methylenetetrahydrofolate. [Protein]-S8-aminomethyldihydrolipoyllysine + Tetrahydrofolate <=> Dihydrolipoylprotein + 5,10-Methylenetetrahydrofolate + Ammonia (R04125, EC 2.1.2.10). Catalysed by glycine cleavage system T protein (aminomethyltransferase): HETIRDRAFT_103954.
- 5,10-Methylenetetrahydrofolate => 5-Methyltetrahydrofolate. 5-Methyltetrahydrofolate + NADP+ <=> 5,10-Methylenetetrahydrofolate + NADPH + H+ (R01224, EC 1.5.1.53). Catalysed by methylenetetrahydrofolate reductase (NADPH): HETIRDRAFT_445887, HETIRDRAFT_471420.
- 5,10-Methylenetetrahydrofolate <=> Dihydrofolate. dUMP + 5,10-Methylenetetrahydrofolate <=> Dihydrofolate + dTMP (R02101, EC 2.1.1.45). Catalysed by thymidylate synthase: HETIRDRAFT_319510.
- Dihydrofolate <=> Tetrahydrofolate. Tetrahydrofolate + NAD+ <=> Dihydrofolate + NADH + H+ (R00936, EC 1.5.1.3). Catalysed by dihydrofolate reductase: HETIRDRAFT_323473.
- Dihydrofolate <=> Tetrahydrofolate. Tetrahydrofolate + NADP+ <=> Dihydrofolate + NADPH + H+ (R00939, EC 1.5.1.3). Catalysed by dihydrofolate reductase: HETIRDRAFT_323473.
- 5,10-Methenyltetrahydrofolate => Folinic acid. Folinic acid <=> 5,10-Methenyltetrahydrofolate + H2O (R02300, EC 2.1.2.10). Catalysed by glycine cleavage system T protein (aminomethyltransferase): HETIRDRAFT_103954.
- Folinic acid => 5,10-Methenyltetrahydrofolate. ATP + Folinic acid + H+ <=> ADP + Orthophosphate + 5,10-Methenyltetrahydrofolate (R02301, EC 6.3.3.2). Catalysed by 5-formyltetrahydrofolate cyclo-ligase: HETIRDRAFT_325412.
- 5,10-Methenyltetrahydrofolate => Tetrahydrofolate. 5'-Phosphoribosylglycinamide + 5,10-Methenyltetrahydrofolate + H2O <=> 5'-Phosphoribosyl-N-formylglycinamide + Tetrahydrofolate (R04326, EC 2.1.2.2). Catalysed by phosphoribosylglycinamide formyltransferase: HETIRDRAFT_330002.
- 10-Formyltetrahydrofolate <=> Tetrahydrofolate. 10-Formyltetrahydrofolate + 5'-Phosphoribosylglycinamide <=> Tetrahydrofolate + 5'-Phosphoribosyl-N-formylglycinamide (R04325, EC 2.1.2.2). Catalysed by phosphoribosylglycinamide formyltransferase: HETIRDRAFT_330002.
- 10-Formyltetrahydrofolate <=> Tetrahydrofolate. 10-Formyltetrahydrofolate + 1-(5'-Phosphoribosyl)-5-amino-4-imidazolecarboxamide <=> Tetrahydrofolate + 1-(5'-Phosphoribosyl)-5-formamido-4-imidazolecarboxamide (R04560, EC 2.1.2.3). Catalysed by phosphoribosylaminoimidazolecarboxamide formyltransferase / IMP cyclohydrolase: HETIRDRAFT_387448.
- L-Homocysteine => L-Methionine. S-Methyl-L-methionine + L-Homocysteine <=> 2 L-Methionine (R11063, EC 2.1.1.10). Catalysed by homocysteine S-methyltransferase: HETIRDRAFT_476925.
- Folate => Tetrahydrofolate. Tetrahydrofolate + 2 NAD+ <=> Folate + 2 NADH + 2 H+ (R00937, EC 1.5.1.3). Catalysed by dihydrofolate reductase: HETIRDRAFT_323473.
- Folate => Tetrahydrofolate. Tetrahydrofolate + 2 NADP+ <=> Folate + 2 NADPH + 2 H+ (R00940, EC 1.5.1.3). Catalysed by dihydrofolate reductase: HETIRDRAFT_323473.
- Folate <=> Dihydrofolate. Dihydrofolate + NAD+ <=> Folate + NADH + H+ (R02235, EC 1.5.1.3). Catalysed by dihydrofolate reductase: HETIRDRAFT_323473.
- Folate <=> Dihydrofolate. Dihydrofolate + NADP+ <=> Folate + NADPH + H+ (R02236, EC 1.5.1.3). Catalysed by dihydrofolate reductase: HETIRDRAFT_323473.

[Other genes on the map]
- HETIRDRAFT_305989: hypothetical protein [K00281; EC 1.4.4.2]
- HETIRDRAFT_440676: hypothetical protein [K00382; EC 1.8.1.4]
- HETIRDRAFT_308461: glycine cleavage system H protein [K02437]

[Modules complete in this genome]
- Methionine degradation (M00035)
- C1-unit interconversion, eukaryotes (M00141)
- Cysteine biosynthesis, homocysteine + serine => cysteine (M00338)
- Glycine cleavage system (M00621)
